Organism: Arcticibacterium luteifluviistationis SM1504T, genome GCF_003258705.1 (Bacteroidota); 3 of 3 orthologous groups of one pathway present.

- ThrB, Homoserine kinase (COG0083; EC 2.7.1.39): DJ013_RS08565 (WP_111371343.1, 310 aa)
  L-homoserine + ATP = O-phospho-L-homoserine + ADP + H(+)
- SrkA, Homoserine kinase (COG2334; EC 2.7.1.39): DJ013_RS18935 (WP_111373496.1, 346 aa)
  L-homoserine + ATP = O-phospho-L-homoserine + ADP + H(+)
- ThrC, Threonine synthase (COG0498; EC 4.2.3.1): DJ013_RS10690 (WP_111371803.1, 435 aa)
  O-phospho-L-homoserine + H2O = L-threonine + phosphate

Pathway or system: Threonine biosynthesis.
